One subsystem of EMBL GEMs Castellaniella caeni NBRC 101664, a genome-scale metabolic model of Castellaniella caeni NBRC 101664: 7 reactions and 6 genes.
The model file names no subsystems; reactions are grouped by the subsystem or pathway that their identifiers have in BiGG, VMH, KEGG or MetaCyc, so a group may be only a fragment of its pathway.

- Allantoin + H2O -> Allantoate + H+ in the cytosol. Allantoinase (EC 3.5.2.5), encoded by WP_066454481.1.
- CO2 + 5,10-Methylenetetrahydrofolate + NADH + Ammonium -> Glycine + NAD+ + 5,6,7,8-Tetrahydrofolate in the cytosol. GLYCL 2 (EC 2.1.2.10), encoded by WP_066457188.1.
- CO2 + H2O <-> Carbonic acid in the cytosol. Carboxylic acid dissociation, encoded by WP_066457325.1.
- NADH + 2 Nitric oxide + 2 O2 -> H+ + NAD+ + 2 Nitrate in the cytosol. Nitric oxide dioxygenase (EC 1.14.12.17), encoded by WP_066459312.1.
- NADPH + 2 Nitric oxide + 2 O2 -> H+ + NADP+ + 2 Nitrate in the cytosol. Nitric oxide dioxygenase (EC 1.14.12.17), encoded by WP_066459312.1.
- Menaquinol 8 [cytosol] + 2 Nitric oxide [periplasm] -> Menaquinone 8 [cytosol] + H2O [periplasm] + Nitrous oxide [periplasm]. Nitric Oxide reductase (cytochrome b) periplasmic, encoded by WP_084386783.1.
- 2 H+ + H2O + (-)-Ureidoglycolate -> CO2 + Glyoxylate + 2 Ammonium in the cytosol. Ureidoglycolate hydrolase (EC 3.5.3.19), encoded by WP_066456069.1.

Genes: WP_066454481.1, WP_066457188.1, WP_066457325.1, WP_066459312.1, WP_084386783.1, WP_066456069.1

Subsystem: Nitrogen metabolism